# Inositol phosphate metabolism - Kwoniella pini
KEGG pathway kpin00562
Organism: Kwoniella pini (Eukaryotes > Fungi > Basidiomycetes > Tremellomycetes)
Derived from the reference map by orthology, which does not show that the pathway is active here.
Class: Metabolism > Carbohydrate metabolism

## Inositol phosphate metabolism, PI=> PIP2 => Ins(1,4,5)P3 => Ins(1,3,4,5)P4 (module M00130, partly present)
(1) 1-Phosphatidyl-D-myo-inositol => 1-Phosphatidyl-1D-myo-inositol 4-phosphate. ATP + 1-Phosphatidyl-D-myo-inositol <=> ADP + 1-Phosphatidyl-1D-myo-inositol 4-phosphate (R03361, EC 2.7.1.67). Catalysed by phosphatidylinositol 4-kinase A: I206_106002 (30173194); phosphatidylinositol 4-kinase B: I206_105237 (30172223).
(2) 1-Phosphatidyl-1D-myo-inositol 4-phosphate => 1-Phosphatidyl-D-myo-inositol 4,5-bisphosphate. ATP + 1-Phosphatidyl-1D-myo-inositol 4-phosphate <=> ADP + 1-Phosphatidyl-D-myo-inositol 4,5-bisphosphate (R03469, EC 2.7.1.68). Catalysed by 1-phosphatidylinositol-4-phosphate 5-kinase: I206_101124 (30168571).
(3) 1-Phosphatidyl-D-myo-inositol 4,5-bisphosphate => D-myo-Inositol 1,4,5-trisphosphate. 1-Phosphatidyl-D-myo-inositol 4,5-bisphosphate + H2O <=> D-myo-Inositol 1,4,5-trisphosphate + 1,2-Diacyl-sn-glycerol (R03435, EC 3.1.4.11). Catalysed by phosphatidylinositol phospholipase C, delta: I206_100259 (30169435).
(4) D-myo-Inositol 1,4,5-trisphosphate => 1D-myo-Inositol 1,3,4,5-tetrakisphosphate. Reaction R03433. No gene is listed for this step.

## Further reactions
  1D-myo-Inositol 3-phosphate => myo-Inositol. 1D-myo-Inositol 3-phosphate + H2O <=> myo-Inositol + Orthophosphate (R01187, EC 3.1.3.25). Catalysed by myo-inositol-1(or 4)-monophosphatase: I206_107681 (30174385), I206_106594 (30175884).
  1D-myo-Inositol 1,3,4,6-tetrakisphosphate => 1D-myo-Inositol 1,3,4,5,6-pentakisphosphate. ATP + 1D-myo-Inositol 1,3,4,6-tetrakisphosphate <=> ADP + 1D-myo-Inositol 1,3,4,5,6-pentakisphosphate (R03478, EC 2.7.1.140). Catalysed by inositol-polyphosphate multikinase: I206_107292 (30173533).
  1-Phosphatidyl-D-myo-inositol => Inositol 1-phosphate. 1-Phosphatidyl-D-myo-inositol + H2O <=> Inositol 1-phosphate + 1,2-Diacyl-sn-glycerol (R03332, EC 3.1.4.11, 4.6.1.13). Catalysed by 1-phosphatidylinositol phosphodiesterase: I206_100485 (30169211), I206_107295 (30173530); phosphatidylinositol phospholipase C, delta: I206_100259.
  Inositol 1-phosphate => myo-Inositol. Inositol 1-phosphate + H2O <=> myo-Inositol + Orthophosphate (R01185, EC 3.1.3.25). Catalysed by myo-inositol-1(or 4)-monophosphatase: I206_107681, I206_106594.
  myo-Inositol <=> 2,4,6/3,5-Pentahydroxycyclohexanone. myo-Inositol + NAD+ <=> 2,4,6/3,5-Pentahydroxycyclohexanone + NADH + H+ (R01183, EC 1.1.1.18). Catalysed by myo-inositol 2-dehydrogenase / D-chiro-inositol 1-dehydrogenase: I206_102986 (30171708).
  3-Oxopropanoate => Acetyl-CoA. 3-Oxopropanoate + CoA + NAD+ <=> Acetyl-CoA + CO2 + NADH + H+ (R00705, EC 1.2.1.18, 1.2.1.27). Catalysed by malonate-semialdehyde dehydrogenase (acetylating) / methylmalonate-semialdehyde dehydrogenase: I206_106055 (30173247).
  3-Oxopropanoate => Acetyl-CoA. 3-Oxopropanoate + CoA + NADP+ <=> Acetyl-CoA + CO2 + NADPH + H+ (R00706, EC 1.2.1.18). Catalysed by malonate-semialdehyde dehydrogenase (acetylating) / methylmalonate-semialdehyde dehydrogenase: I206_106055.
  Glycerone phosphate => D-Glyceraldehyde 3-phosphate. D-Glyceraldehyde 3-phosphate <=> Glycerone phosphate (R01015, EC 5.3.1.1). Catalysed by triosephosphate isomerase (TIM): I206_105679 (30171788).
  myo-Inositol => D-Glucuronate. myo-Inositol + Oxygen <=> D-Glucuronate + H2O (R01184, EC 1.13.99.1). Catalysed by inositol oxygenase: I206_107263 (30173561).
  myo-Inositol => 1-Phosphatidyl-D-myo-inositol. CDP-diacylglycerol + myo-Inositol <=> CMP + 1-Phosphatidyl-D-myo-inositol (R01802, EC 2.7.8.11). Catalysed by CDP-diacylglycerol--inositol 3-phosphatidyltransferase: I206_100513 (30169183).
  1-Phosphatidyl-D-myo-inositol => 1-Phosphatidyl-1D-myo-inositol 3-phosphate. ATP + 1-Phosphatidyl-D-myo-inositol <=> ADP + 1-Phosphatidyl-1D-myo-inositol 3-phosphate (R03362, EC 2.7.1.137). Catalysed by phosphatidylinositol 3-kinase: I206_103401 (30169964).
  1-Phosphatidyl-1D-myo-inositol 3-phosphate => 1-Phosphatidyl-D-myo-inositol. 1-Phosphatidyl-1D-myo-inositol 3-phosphate + H2O <=> 1-Phosphatidyl-D-myo-inositol + Orthophosphate (R03363, EC 3.1.3.67). Catalysed by phosphatidylinositol-3,4,5-trisphosphate 3-phosphatase and dual-specificity protein phosphatase PTEN: I206_102070 (30175206).
  Phosphatidylinositol-3,4,5-trisphosphate => 1-Phosphatidyl-D-myo-inositol 4,5-bisphosphate. Phosphatidylinositol-3,4,5-trisphosphate + H2O <=> 1-Phosphatidyl-D-myo-inositol 4,5-bisphosphate + Orthophosphate (R04513, EC 3.1.3.67). Catalysed by phosphatidylinositol-3,4,5-trisphosphate 3-phosphatase and dual-specificity protein phosphatase PTEN: I206_102070.
  1-Phosphatidyl-D-myo-inositol 4,5-bisphosphate => 1-Phosphatidyl-1D-myo-inositol 4-phosphate. 1-Phosphatidyl-D-myo-inositol 4,5-bisphosphate + H2O <=> 1-Phosphatidyl-1D-myo-inositol 4-phosphate + Orthophosphate (R04404, EC 3.1.3.36). Catalysed by inositol polyphosphate 5-phosphatase INPP5B/F: I206_100915 (30168780); synaptojanin: I206_102527 (30171247).
  1-Phosphatidyl-1D-myo-inositol 3-phosphate => 1-Phosphatidyl-1D-myo-inositol 3,5-bisphosphate. ATP + 1-Phosphatidyl-1D-myo-inositol 3-phosphate <=> ADP + 1-Phosphatidyl-1D-myo-inositol 3,5-bisphosphate (R05802, EC 2.7.1.150). Catalysed by 1-phosphatidylinositol-3-phosphate 5-kinase: I206_100414 (30169280), I206_104691 (30170598).
  1-Phosphatidyl-1D-myo-inositol 3,5-bisphosphate => 1-Phosphatidyl-1D-myo-inositol 5-phosphate. 1-Phosphatidyl-1D-myo-inositol 3,5-bisphosphate + H2O <=> 1-Phosphatidyl-1D-myo-inositol 5-phosphate + Orthophosphate (R10928, EC 3.1.3.95). Catalysed by myotubularin-related protein 6/7/8: I206_101092 (30168604).
  Phosphatidylinositol-3,4,5-trisphosphate => 1-Phosphatidyl-1D-myo-inositol 3,4-bisphosphate. Phosphatidylinositol-3,4,5-trisphosphate + H2O <=> 1-Phosphatidyl-1D-myo-inositol 3,4-bisphosphate + Orthophosphate (R09827, EC 3.1.3.36). Catalysed by inositol polyphosphate 5-phosphatase INPP5B/F: I206_100915; synaptojanin: I206_102527.
  1-Phosphatidyl-1D-myo-inositol 3,5-bisphosphate => 1-Phosphatidyl-1D-myo-inositol 3-phosphate. 1-Phosphatidyl-1D-myo-inositol 3,5-bisphosphate + H2O <=> 1-Phosphatidyl-1D-myo-inositol 3-phosphate + Orthophosphate (R12124, EC 3.1.3.-). Catalysed by phosphatidylinositol 3,5-bisphosphate 5-phosphatase: I206_107492 (30174189).
  1-Phosphatidyl-1D-myo-inositol 4-phosphate => 1-Phosphatidyl-D-myo-inositol. 1-Phosphatidyl-1D-myo-inositol 4-phosphate + H2O <=> 1-Phosphatidyl-D-myo-inositol + Orthophosphate (R11680, EC 3.1.3.-). Catalysed by phosphatidylinositol 4-phosphatase: I206_106712 (30175768); phosphatidylinositol 4-phosphatase: I206_106665 (96955771).
  myo-Inositol 4-phosphate => myo-Inositol. myo-Inositol 4-phosphate + H2O <=> myo-Inositol + Orthophosphate (R01186, EC 3.1.3.25). Catalysed by myo-inositol-1(or 4)-monophosphatase: I206_107681, I206_106594.
  D-myo-Inositol 1,4,5-trisphosphate => 1D-myo-Inositol 1,4,5,6-tetrakisphosphate. ATP + D-myo-Inositol 1,4,5-trisphosphate <=> ADP + 1D-myo-Inositol 1,4,5,6-tetrakisphosphate (R05800, EC 2.7.1.151). Catalysed by inositol-polyphosphate multikinase: I206_107292.
  1D-myo-Inositol 1,4,5,6-tetrakisphosphate => 1D-myo-Inositol 1,3,4,5,6-pentakisphosphate. ATP + 1D-myo-Inositol 1,4,5,6-tetrakisphosphate <=> ADP + 1D-myo-Inositol 1,3,4,5,6-pentakisphosphate (R05801, EC 2.7.1.151). Catalysed by inositol-polyphosphate multikinase: I206_107292.
  Phytic acid => 1-Diphosinositol pentakisphosphate. ATP + Phytic acid <=> ADP + 1-Diphosinositol pentakisphosphate (R05799, EC 2.7.4.24). Catalysed by inositol-hexakisphosphate/diphosphoinositol-pentakisphosphate 1-kinase: I206_105591 (30171877).
  1-Diphosinositol pentakisphosphate => 1D-myo-Inositol 1,5-bis(diphosphate) 2,3,4,6-tetrakisphosphate. ATP + 1-Diphosinositol pentakisphosphate <=> ADP + 1D-myo-Inositol 1,5-bis(diphosphate) 2,3,4,6-tetrakisphosphate (R10548, EC 2.7.4.21). Catalysed by inositol-hexakisphosphate 5-kinase: I206_103006 (30170357).
  Phytic acid => 5-PP-InsP5. ATP + Phytic acid <=> ADP + 5-PP-InsP5 (R09087, EC 2.7.4.21). Catalysed by inositol-hexakisphosphate 5-kinase: I206_103006.
  5-PP-InsP5 => 1D-myo-Inositol 1,5-bis(diphosphate) 2,3,4,6-tetrakisphosphate. ATP + 5-PP-InsP5 <=> ADP + 1D-myo-Inositol 1,5-bis(diphosphate) 2,3,4,6-tetrakisphosphate (R08964, EC 2.7.4.24). Catalysed by inositol-hexakisphosphate/diphosphoinositol-pentakisphosphate 1-kinase: I206_105591.
  D-Glucose 6-phosphate <=> 1D-myo-Inositol 3-phosphate (R07324, EC 5.5.1.4). Catalysed by myo-inositol-1-phosphate synthase: I206_102546 (30171266).
  1D-chiro-Inositol <=> 1-Keto-D-chiro-inositol. 1D-chiro-Inositol + NAD+ <=> 1-Keto-D-chiro-inositol + NADH + H+ (R09951, EC 1.1.1.369). Catalysed by myo-inositol 2-dehydrogenase / D-chiro-inositol 1-dehydrogenase: I206_102986.
